Vesicle trafficking > post-Golgi trafficking > target membrane fusion > regulation
Daucus carota, MapMan bin assignment (PLAZA 5.0)

Identifier: 22.3.5.2
Parent bin: Vesicle trafficking > post-Golgi trafficking > target membrane fusion
Child terms with annotated genes: Vesicle trafficking > post-Golgi trafficking > target membrane fusion > regulation > regulatory protein (VPS45) (1); Vesicle trafficking > post-Golgi trafficking > target membrane fusion > regulation > tethering factor (TNO1) (2); Vesicle trafficking > post-Golgi trafficking > target membrane fusion > regulation > regulatory protein (TMS) (1); Vesicle trafficking > post-Golgi trafficking > target membrane fusion > regulation > regulatory ATPase (NSF/SEC18) (2); Vesicle trafficking > post-Golgi trafficking > target membrane fusion > regulation > regulatory protein (alpha-SNAP/SEC17) (3)

Vesicle trafficking > post-Golgi trafficking > target membrane fusion > regulation > regulatory protein (VPS45) (1):
DCAR_023123

Vesicle trafficking > post-Golgi trafficking > target membrane fusion > regulation > tethering factor (TNO1) (2):
- DCAR_031175
- DCAR_007026

Vesicle trafficking > post-Golgi trafficking > target membrane fusion > regulation > regulatory protein (TMS) (1):
DCAR_015401

Vesicle trafficking > post-Golgi trafficking > target membrane fusion > regulation > regulatory ATPase (NSF/SEC18) (2):
- DCAR_013103
- DCAR_019550

Vesicle trafficking > post-Golgi trafficking > target membrane fusion > regulation > regulatory protein (alpha-SNAP/SEC17) (3):
- DCAR_028547
- DCAR_028550
- DCAR_028551
